Arginine and proline metabolism - Luteimonas granuli
KEGG pathway lug00330
Organism: Luteimonas granuli (Prokaryotes > Bacteria > other Gammaproteobacteria > Luteimonas)
Derived from the reference map by orthology, which does not show that the pathway is active here.
Only part of this genome's gene assignments is listed here.
Class: Metabolism > Amino acid metabolism

Proline degradation, proline => glutamate (module M00970, complete in this genome)
Step 1: L-Proline => (S)-1-Pyrroline-5-carboxylate. L-Proline + Quinone <=> (S)-1-Pyrroline-5-carboxylate + Hydroquinone (R01253, EC 1.5.5.2). Catalysed by RHH-type transcriptional regulator, proline utilization regulon repressor / proline dehydrogenase / delta 1-pyrroline-5-carboxylate dehydrogenase: putA (FPZ22_06510).
Step 2: (S)-1-Pyrroline-5-carboxylate <=> L-Glutamate 5-semialdehyde. L-Glutamate 5-semialdehyde <=> (S)-1-Pyrroline-5-carboxylate + H2O (R03314). Non-enzymatic.
Step 3: L-Glutamate 5-semialdehyde => L-Glutamate. L-Glutamate 5-semialdehyde + NADP+ + H2O <=> L-Glutamate + NADPH + H+ (R13148, EC 1.2.1.88). Catalysed by RHH-type transcriptional regulator, proline utilization regulon repressor / proline dehydrogenase / delta 1-pyrroline-5-carboxylate dehydrogenase: putA.

Polyamine biosynthesis, arginine => agmatine => putrescine => spermidine (module M00133, partly present)
Step 1: L-Arginine => Agmatine. L-Arginine <=> Agmatine + CO2 (R00566, EC 4.1.1.19). Catalysed by arginine decarboxylase: speA (FPZ22_06630).
Step 2: Agmatine => Putrescine. Reaction R01157.
Step 3: New starting compound: S-Adenosyl-L-methionine => S-Adenosylmethioninamine. S-Adenosyl-L-methionine + H+ <=> S-Adenosylmethioninamine + CO2 (R00178, EC 4.1.1.50). Catalysed by S-adenosylmethionine decarboxylase: speD (FPZ22_05215).
Step 4: S-Adenosylmethioninamine + Putrescine => Spermidine. Reaction R01920.

Further reactions
* L-Arginine => L-Ornithine. L-Arginine + H2O <=> L-Ornithine + Urea (R00551, EC 3.5.3.1). Catalysed by arginase: rocF (FPZ22_08980).
* N-Carbamoylputrescine => Putrescine. N-Carbamoylputrescine + H2O <=> Putrescine + CO2 + Ammonia (R01152, EC 3.5.1.53). Catalysed by N-carbamoylputrescine amidase: FPZ22_01330.
* L-Glutamate 5-semialdehyde => L-Glutamate. L-Glutamate 5-semialdehyde + NAD+ + H2O <=> L-Glutamate + NADH + H+ (R00245, EC 1.2.1.88). Catalysed by RHH-type transcriptional regulator, proline utilization regulon repressor / proline dehydrogenase / delta 1-pyrroline-5-carboxylate dehydrogenase: putA.
* (S)-1-Pyrroline-5-carboxylate => L-Glutamate. (S)-1-Pyrroline-5-carboxylate + NAD+ + 2 H2O <=> L-Glutamate + NADH + H+ (R00707, EC 1.2.1.88). Catalysed by RHH-type transcriptional regulator, proline utilization regulon repressor / proline dehydrogenase / delta 1-pyrroline-5-carboxylate dehydrogenase: putA.
* L-4-Hydroxyglutamate semialdehyde => L-erythro-4-Hydroxyglutamate. L-erythro-4-Hydroxyglutamate + NADH + H+ <=> L-4-Hydroxyglutamate semialdehyde + NAD+ + H2O (R05051, EC 1.2.1.88). Catalysed by RHH-type transcriptional regulator, proline utilization regulon repressor / proline dehydrogenase / delta 1-pyrroline-5-carboxylate dehydrogenase: putA.
* L-1-Pyrroline-3-hydroxy-5-carboxylate => L-erythro-4-Hydroxyglutamate. L-1-Pyrroline-3-hydroxy-5-carboxylate + NAD+ + 2 H2O <=> L-erythro-4-Hydroxyglutamate + NADH + H+ (R04444, EC 1.2.1.88). Catalysed by RHH-type transcriptional regulator, proline utilization regulon repressor / proline dehydrogenase / delta 1-pyrroline-5-carboxylate dehydrogenase: putA.
* L-1-Pyrroline-3-hydroxy-5-carboxylate => L-erythro-4-Hydroxyglutamate. L-1-Pyrroline-3-hydroxy-5-carboxylate + NADP+ + 2 H2O <=> L-erythro-4-Hydroxyglutamate + NADPH + H+ (R04445, EC 1.2.1.88). Catalysed by RHH-type transcriptional regulator, proline utilization regulon repressor / proline dehydrogenase / delta 1-pyrroline-5-carboxylate dehydrogenase: putA.
* Peptide => L-Proline. Peptide + H2O <=> L-Proline + Peptide (R00135, EC 3.4.11.5). Catalysed by proline iminopeptidase: pip (FPZ22_10480).

Modules complete in this genome
* Proline degradation, proline => glutamate (M00970)
